Valine, leucine and isoleucine biosynthesis - Rubrivivax benzoatilyticus
KEGG pathway rbn00290
Organism: Rubrivivax benzoatilyticus (Prokaryotes > Bacteria > Betaproteobacteria > Rubrivivax)
Derived from the reference map by orthology, which does not show that the pathway is active here.
Class: Metabolism > Amino acid metabolism

Valine/isoleucine biosynthesis, pyruvate => valine / 2-oxobutanoate => isoleucine (module M00019, complete in this genome):
1) Pyruvate => (S)-2-Acetolactate. (S)-2-Acetolactate + CO2 <=> 2 Pyruvate (R00226, EC 2.2.1.6). Catalysed by acetolactate synthase I/II/III large subunit: RBXJA2T_08118, RBXJA2T_19201, RBXJA2T_19641; acetolactate synthase I/III small subunit: ilvH (RBXJA2T_19196).
2) (S)-2-Acetolactate <=> 3-Hydroxy-3-methyl-2-oxobutanoic acid (R05071, EC 1.1.1.86). Catalysed by ketol-acid reductoisomerase: RBXJA2T_19191.
3) 3-Hydroxy-3-methyl-2-oxobutanoic acid <=> (R)-2,3-Dihydroxy-3-methylbutanoate. (R)-2,3-Dihydroxy-3-methylbutanoate + NADP+ <=> 3-Hydroxy-3-methyl-2-oxobutanoic acid + NADPH + H+ (R04440, EC 1.1.1.86). Catalysed by ketol-acid reductoisomerase: RBXJA2T_19191.
- Alternative to steps 2-3: (S)-2-Acetolactate => (R)-2,3-Dihydroxy-3-methylbutanoate. (R)-2,3-Dihydroxy-3-methylbutanoate + NADP+ <=> (S)-2-Acetolactate + NADPH + H+ (R04439, EC 1.1.1.86). Catalysed by ketol-acid reductoisomerase: RBXJA2T_19191.
4) (R)-2,3-Dihydroxy-3-methylbutanoate => 3-Methyl-2-oxobutanoic acid. (R)-2,3-Dihydroxy-3-methylbutanoate <=> 3-Methyl-2-oxobutanoic acid + H2O (R04441, EC 4.2.1.9). Catalysed by dihydroxy-acid dehydratase: RBXJA2T_13879.
5) 3-Methyl-2-oxobutanoic acid => L-Valine. L-Valine + 2-Oxoglutarate <=> 3-Methyl-2-oxobutanoic acid + L-Glutamate (R01214, EC 2.6.1.42). Catalysed by branched-chain amino acid aminotransferase: RBXJA2T_18859.
6) New starting compound: 2-Oxobutanoate => (S)-2-Aceto-2-hydroxybutanoate. Pyruvate + 2-Oxobutanoate <=> (S)-2-Aceto-2-hydroxybutanoate + CO2 (R08648, EC 2.2.1.6). Catalysed by acetolactate synthase I/II/III large subunit: RBXJA2T_08118, RBXJA2T_19201, RBXJA2T_19641; acetolactate synthase I/III small subunit: ilvH.
7) (S)-2-Aceto-2-hydroxybutanoate <=> (R)-3-Hydroxy-3-methyl-2-oxopentanoate (R05069, EC 1.1.1.86). Catalysed by ketol-acid reductoisomerase: RBXJA2T_19191.
8) (R)-3-Hydroxy-3-methyl-2-oxopentanoate <=> (R)-2,3-Dihydroxy-3-methylpentanoate. (R)-2,3-Dihydroxy-3-methylpentanoate + NADP+ <=> (R)-3-Hydroxy-3-methyl-2-oxopentanoate + NADPH + H+ (R05068, EC 1.1.1.86). Catalysed by ketol-acid reductoisomerase: RBXJA2T_19191.
9) (R)-2,3-Dihydroxy-3-methylpentanoate => (S)-3-Methyl-2-oxopentanoic acid. (R)-2,3-Dihydroxy-3-methylpentanoate <=> (S)-3-Methyl-2-oxopentanoic acid + H2O (R05070, EC 4.2.1.9). Catalysed by dihydroxy-acid dehydratase: RBXJA2T_13879.
10) (S)-3-Methyl-2-oxopentanoic acid => L-Isoleucine. L-Isoleucine + 2-Oxoglutarate <=> (S)-3-Methyl-2-oxopentanoic acid + L-Glutamate (R02199, EC 2.6.1.42). Catalysed by branched-chain amino acid aminotransferase: RBXJA2T_18859.

Leucine biosynthesis, 2-oxoisovalerate => 2-oxoisocaproate (module M00432, complete in this genome):
1) 3-Methyl-2-oxobutanoic acid + Acetyl-CoA => alpha-Isopropylmalate. alpha-Isopropylmalate + CoA <=> Acetyl-CoA + 3-Methyl-2-oxobutanoic acid + H2O (R01213, EC 2.3.3.13). Catalysed by 2-isopropylmalate synthase: RBXJA2T_00335, RBXJA2T_19181.
2) alpha-Isopropylmalate <=> (2R,3S)-3-Isopropylmalate. alpha-Isopropylmalate <=> 2-Isopropylmaleate + H2O (R03968, EC 4.2.1.33). Catalysed by 3-isopropylmalate/(R)-2-methylmalate dehydratase large subunit: RBXJA2T_03416; 3-isopropylmalate/(R)-2-methylmalate dehydratase small subunit: RBXJA2T_03426. Then: (2R,3S)-3-Isopropylmalate <=> 2-Isopropylmaleate + H2O (R04001, EC 4.2.1.33). Catalysed by 3-isopropylmalate/(R)-2-methylmalate dehydratase large subunit: RBXJA2T_03416; 3-isopropylmalate/(R)-2-methylmalate dehydratase small subunit: RBXJA2T_03426.
3) (2R,3S)-3-Isopropylmalate => 4-Methyl-2-oxopentanoate. (2R,3S)-3-Isopropylmalate + NAD+ <=> (2S)-2-Isopropyl-3-oxosuccinate + NADH + H+ (R04426, EC 1.1.1.85). Catalysed by 3-isopropylmalate dehydrogenase: RBXJA2T_03431. Then: 4-Methyl-2-oxopentanoate + CO2 <=> (2S)-2-Isopropyl-3-oxosuccinate (R01652). Non-enzymatic.

Isoleucine biosynthesis, pyruvate => 2-oxobutanoate (module M00535, partly present):
1) Pyruvate => (R)-2-Methylmalate. Reaction R07399. No gene is listed for this step.
2) (R)-2-Methylmalate => 2-Methylmaleate. (R)-2-Methylmalate <=> 2-Methylmaleate + H2O (R03896, EC 4.2.1.35). Catalysed by 3-isopropylmalate/(R)-2-methylmalate dehydratase large subunit: RBXJA2T_03416; 3-isopropylmalate/(R)-2-methylmalate dehydratase small subunit: RBXJA2T_03426.
3) 2-Methylmaleate => D-erythro-3-Methylmalate. 2-Methylmaleate + H2O <=> D-erythro-3-Methylmalate (R03898, EC 4.2.1.35). Catalysed by 3-isopropylmalate/(R)-2-methylmalate dehydratase large subunit: RBXJA2T_03416; 3-isopropylmalate/(R)-2-methylmalate dehydratase small subunit: RBXJA2T_03426.
4) D-erythro-3-Methylmalate => 2-Oxobutanoate. 2-Oxobutanoate + CO2 + NADH + H+ <=> D-erythro-3-Methylmalate + NAD+ (R00994, EC 1.1.1.85). Catalysed by 3-isopropylmalate dehydrogenase: RBXJA2T_03431.

Further reactions:
- L-Threonine => 2-Oxobutanoate. L-Threonine <=> 2-Oxobutanoate + Ammonia (R00996, EC 4.3.1.19). Catalysed by threonine dehydratase: RBXJA2T_01140, RBXJA2T_05078, RBXJA2T_05513.
- 3-Methyl-2-oxobutanoic acid <=> L-Valine. L-Valine + Pyruvate <=> 3-Methyl-2-oxobutanoic acid + L-Alanine (R01215, EC 2.6.1.66). Catalysed by alanine-synthesizing transaminase: RBXJA2T_19556.
- L-Leucine <=> 4-Methyl-2-oxopentanoate. L-Leucine + 2-Oxoglutarate <=> 4-Methyl-2-oxopentanoate + L-Glutamate (R01090, EC 2.6.1.42). Catalysed by branched-chain amino acid aminotransferase: RBXJA2T_18859.

Modules complete in this genome:
- Valine/isoleucine biosynthesis, pyruvate => valine / 2-oxobutanoate => isoleucine (M00019)
- Isoleucine biosynthesis, threonine => 2-oxobutanoate => isoleucine (M00570)
- Leucine biosynthesis, 2-oxoisovalerate => 2-oxoisocaproate (M00432)
